Lactobacillus parakefiri strain OG2 (Tjmoutinho/Lactobacillus): beta-Alanine metabolism
Organism: Lentilactobacillus parakefiri
4 reactions and 6 genes.
The model file names no subsystems; reactions are grouped by the subsystem or pathway that their identifiers have in BiGG, VMH, KEGG or MetaCyc, so a group may be only a fragment of its pathway.

1. N-Acetyl-beta-alanine amidohydrolase (rxn00658_c), EC 3.5.1.21
   H2O + N-Acetyl-beta-alanine ⇌ Acetate + beta-Alanine  (cytosol)
   Genes: 152332_._4_._peg_._1315 or 152332_._4_._peg_._249

2. 3-aminopropanal:NAD+ oxidoreductase (rxn00653_c), EC 1.2.1.-, 1.2.1.19, 1.2.1.3
   NADH + 2 H+ + beta-Alanine ⇌ H2O + NAD + 3-Aminopropanal  (cytosol)
   Genes: 152332_._4_._peg_._2086

3. (R)-Pantoate:beta-alanine ligase (AMP-forming) (rxn01791_c), EC 6.3.2.1
   ATP + beta-Alanine + Pantoate → PPi + AMP + 2 H+ + PAN  (cytosol)
   Genes: 152332_._4_._peg_._1413 or 152332_._4_._peg_._2468

4. beta-alanyl-CoA ammonia-lyase (acryloyl-CoA-forming) (rxn02182_c), EC 4.3.1.6
   beta-Alanyl-CoA ⇌ NH3 + Acrylyl-CoA  (cytosol)
   Genes: 152332_._4_._peg_._1660

Genes: 152332_._4_._peg_._1315, 152332_._4_._peg_._249, 152332_._4_._peg_._1660, 152332_._4_._peg_._2086, 152332_._4_._peg_._1413, 152332_._4_._peg_._2468